Photosynthesis > photophosphorylation > photosystem II > photosynthetic acclimation > regulatory phosphorylation > phosphatase (PPH1/TAP38)
Oryza brachyantha, MapMan bin assignment (PLAZA 5.0)

Identifier: 1.1.1.5.1.3
Parent bin: Photosynthesis > photophosphorylation > photosystem II > photosynthetic acclimation > regulatory phosphorylation

Genes assigned to this bin (1):
- OB01G29030
